Organism: Nesterenkonia alkaliphila. Proteins placed by automatic annotation (unreviewed entries).

Sub-pathway: phenylpyruvate from prephenate
Step 1 of 1: prephenate dehydratase (EC 4.2.1.51). Genes: pheA (GNZ21_01290, A0A7K1UEV6)
  prephenate + H(+) = 3-phenylpyruvate + CO2 + H2O [RHEA:21648]

Pathway: L-phenylalanine biosynthesis (amino-acid biosynthesis) in Nesterenkonia alkaliphila.
